Organism: Lonicera japonica
Source: MapMan bin assignment (PLAZA 5.0)

Genes assigned to this bin (2):
- Lj7P547T6
- Lj9P556T7

MapMan bin: Phytohormone action > jasmonic acid > biosynthesis > phospholipase A (DAD1)
Identifier: 11.7.1.1
Parent bin: Phytohormone action > jasmonic acid > biosynthesis
